UDP-N-acetyl-alpha-D-glucosamine biosynthesis in Lepisosteus oculatus

Class: Nucleotide-sugar biosynthesis. Proteins placed by automatic annotation (unreviewed entries).

Sub-pathway: N-acetyl-alpha-D-glucosamine 1-phosphate from alpha-D-glucosamine 6-phosphate (route I)
Step 1 of 2: glucosamine-phosphate N-acetyltransferase (EC 2.3.1.4). Genes: ENSLOCG00000012081.1 (W5N2K4)
  D-glucosamine 6-phosphate + acetyl-CoA = N-acetyl-D-glucosamine 6-phosphate + CoA + H(+) [RHEA:10292]
Step 2 of 2: phosphoacetylglucosamine mutase (EC 5.4.2.3). Genes: ENSLOCG00000017072.1 (W5NKD9)
  N-acetyl-alpha-D-glucosamine 1-phosphate = N-acetyl-D-glucosamine 6-phosphate [RHEA:23804]

Sub-pathway: alpha-D-glucosamine 6-phosphate from D-fructose 6-phosphate
Step 1 of 1: glutamine--fructose-6-phosphate transaminase (isomerizing) (EC 2.6.1.16). Genes: ENSLOCG00000010084.1 (W5MVC6), ENSLOCG00000014971.1 (W5NCS5)
  D-fructose 6-phosphate + L-glutamine = D-glucosamine 6-phosphate + L-glutamate [RHEA:13237]
